Organism: Zea mays
Source: MapMan bin assignment (PLAZA 5.0)

Genes assigned to this bin (2):
- LOC100283457 (uncharacterized LOC100283457)
- LOC103626173 (desumoylating isopeptidase 1)

MapMan bin: Protein homeostasis > ubiquitin-proteasome system > ubiquitin-fold protein deconjugation > SUMO deconjugation > peptidase (DeSI)
Identifier: 19.2.3.2.5
Parent bin: Protein homeostasis > ubiquitin-proteasome system > ubiquitin-fold protein deconjugation > SUMO deconjugation
